Complex: Predicted complex TRIM2-TRIM3
Organism: Homo sapiens
Complex Portal accession: CPX-21018

Components:
1. TRIM3 (Tripartite motif-containing protein 3, UniProt O75382)
2. TRIM2 (Tripartite motif-containing protein 2, UniProt Q9C040)

hu.MAP: huMAP3_03664.1
Evidence: machine learning method evidence used in automatic assertion (ECO:0008004)